EMBL GEMs Haematospirillum jordaniae H5569: Cell Envelope Biosynthesis
Organism: Haematospirillum jordaniae H5569
95 reactions and 35 genes.
The model file names no subsystems; reactions are grouped by the subsystem or pathway that their identifiers have in BiGG, VMH, KEGG or MetaCyc, so a group may be only a fragment of its pathway.

1. 3-oxoacyl-[acyl-carrier-protein] reductase (n-C4:0), EC 1.1.1.100
   Acetoacetyl-ACP + H+ + NADPH <=> (3R)-3-Hydroxyacyl-[acyl-carrier protein] + NADP+  (cytosol)
   Genes: AY555_RS04960 or fabG or AY555_RS09505

2. 3-hydroxyacyl-[acyl-carrier-protein] dehydratase (n-C4:0), EC 4.2.1.58
   (3R)-3-Hydroxyacyl-[acyl-carrier protein] => But-2-enoyl-[acyl-carrier protein] + H2O  (cytosol)
   Genes: WP_066135363.1

3. Enoyl-[acyl-carrier-protein] reductase (NADH) (n-C4:0), EC 2.3.1.-
   But-2-enoyl-[acyl-carrier protein] + H+ + NADH => Butyryl-ACP (n-C4:0ACP) + NAD+  (cytosol)
   Genes: WP_066135061.1

4. 3-oxoacyl-[acyl-carrier-protein] synthase (n-C6:0), EC 2.3.1.86
   Butyryl-ACP (n-C4:0ACP) + H+ + Malonyl-[acyl-carrier protein] => 3-Oxohexanoyl-[acyl-carrier protein] + Acyl carrier protein + CO2  (cytosol)
   Genes: fabF or AY555_RS08225

5. 3-oxoacyl-[acyl-carrier-protein] reductase (n-C6:0), EC 2.3.1.86
   3-Oxohexanoyl-[acyl-carrier protein] + H+ + NADPH <=> (R)-3-Hydroxyhexanoyl-[acyl-carrier protein] + NADP+  (cytosol)
   Genes: AY555_RS04960 or fabG or AY555_RS09505

6. 3-hydroxyacyl-[acyl-carrier-protein] dehydratase (n-C6:0), EC 4.2.1.59
   (R)-3-Hydroxyhexanoyl-[acyl-carrier protein] => H2O + Trans-Hex-2-enoyl-[acyl-carrier protein]  (cytosol)
   Genes: WP_066135363.1

7. Enoyl-[acyl-carrier-protein] reductase (NADH) (n-C6:0), EC 2.3.1.-
   H+ + NADH + Trans-Hex-2-enoyl-[acyl-carrier protein] => Hexanoyl-ACP (n-C6:0ACP) + NAD+  (cytosol)
   Genes: WP_066135061.1

8. 3-oxoacyl-[acyl-carrier-protein] synthase (n-C8:0), EC 2.3.1.86
   H+ + Hexanoyl-ACP (n-C6:0ACP) + Malonyl-[acyl-carrier protein] => 3-Oxooctanoyl-[acyl-carrier protein] + Acyl carrier protein + CO2  (cytosol)
   Genes: fabF or AY555_RS08225

9. 3-oxoacyl-[acyl-carrier-protein] reductase (n-C8:0), EC 2.3.1.86
   3-Oxooctanoyl-[acyl-carrier protein] + H+ + NADPH <=> (R)-3-Hydroxyoctanoyl-[acyl-carrier protein] + NADP+  (cytosol)
   Genes: AY555_RS04960 or fabG or AY555_RS09505

10. 3-hydroxyacyl-[acyl-carrier-protein] dehydratase (n-C8:0), EC 4.2.1.59
   (R)-3-Hydroxyoctanoyl-[acyl-carrier protein] => H2O + Trans-Oct-2-enoyl-[acyl-carrier protein]  (cytosol)
   Genes: WP_066135363.1

11. Enoyl-[acyl-carrier-protein] reductase (NADH) (n-C8:0), EC 2.3.1.-
   H+ + NADH + Trans-Oct-2-enoyl-[acyl-carrier protein] => NAD+ + Octanoyl-ACP (n-C8:0ACP)  (cytosol)
   Genes: WP_066135061.1

12. 3-oxoacyl-[acyl-carrier-protein] synthase (n-C10:0), EC 2.3.1.86
   H+ + Malonyl-[acyl-carrier protein] + Octanoyl-ACP (n-C8:0ACP) => 3-Oxodecanoyl-[acyl-carrier protein] + Acyl carrier protein + CO2  (cytosol)
   Genes: fabF or AY555_RS08225

13. 3-oxoacyl-[acyl-carrier-protein] reductase (n-C10:0), EC 2.3.1.86
   3-Oxodecanoyl-[acyl-carrier protein] + H+ + NADPH <=> (R)-3-Hydroxydecanoyl-[acyl-carrier protein] + NADP+  (cytosol)
   Genes: AY555_RS04960 or fabG or AY555_RS09505

14. 3-hydroxyacyl-[acyl-carrier-protein] dehydratase (n-C10:0), EC 4.2.1.59
   (R)-3-Hydroxydecanoyl-[acyl-carrier protein] => H2O + Trans-Dec-2-enoyl-[acyl-carrier protein]  (cytosol)
   Genes: WP_066135363.1

15. Enoyl-[acyl-carrier-protein] reductase (NADH) (n-C10:0), EC 2.3.1.-
   H+ + NADH + Trans-Dec-2-enoyl-[acyl-carrier protein] => Decanoyl-ACP (n-C10:0ACP) + NAD+  (cytosol)
   Genes: WP_066135061.1

16. 3-oxoacyl-[acyl-carrier-protein] synthase (n-C12:0), EC 2.3.1.86
   Decanoyl-ACP (n-C10:0ACP) + H+ + Malonyl-[acyl-carrier protein] => 3-Oxododecanoyl-[acyl-carrier protein] + Acyl carrier protein + CO2  (cytosol)
   Genes: fabF or AY555_RS08225

17. 3-oxoacyl-[acyl-carrier-protein] reductase (n-C12:0), EC 2.3.1.86
   3-Oxododecanoyl-[acyl-carrier protein] + H+ + NADPH <=> (R)-3-Hydroxydodecanoyl-[acyl-carrier protein] + NADP+  (cytosol)
   Genes: AY555_RS04960 or fabG or AY555_RS09505

18. 3-hydroxyacyl-[acyl-carrier-protein] dehydratase (n-C12:0), EC 4.2.1.59
   (R)-3-Hydroxydodecanoyl-[acyl-carrier protein] => H2O + Trans-Dodec-2-enoyl-[acyl-carrier protein]  (cytosol)
   Genes: WP_066135363.1

19. Enoyl-[acyl-carrier-protein] reductase (NADH) (n-C12:0), EC 2.3.1.-
   H+ + NADH + Trans-Dodec-2-enoyl-[acyl-carrier protein] => Dodecanoyl-ACP (n-C12:0ACP) + NAD+  (cytosol)
   Genes: WP_066135061.1

20. 3-oxoacyl-[acyl-carrier-protein] synthase (n-C14:0), EC 2.3.1.86
   Dodecanoyl-ACP (n-C12:0ACP) + H+ + Malonyl-[acyl-carrier protein] => 3-Oxotetradecanoyl-[acyl-carrier protein] + Acyl carrier protein + CO2  (cytosol)
   Genes: fabF or AY555_RS08225

21. 3-oxoacyl-[acyl-carrier-protein] reductase (n-C14:0), EC 2.3.1.86
   3-Oxotetradecanoyl-[acyl-carrier protein] + H+ + NADPH <=> (R)-3-Hydroxytetradecanoyl-[acyl-carrier protein] + NADP+  (cytosol)
   Genes: AY555_RS04960 or fabG or AY555_RS09505

22. 3-hydroxyacyl-[acyl-carrier-protein] dehydratase (n-C14:0), EC 4.2.1.59
   (R)-3-Hydroxytetradecanoyl-[acyl-carrier protein] => H2O + Trans-Tetradec-2-enoyl-[acyl-carrier protein]  (cytosol)
   Genes: WP_066135363.1

23. Enoyl-[acyl-carrier-protein] reductase (NADH) (n-C14:0), EC 2.3.1.-
   H+ + NADH + Trans-Tetradec-2-enoyl-[acyl-carrier protein] => Myristoyl-ACP (n-C14:0ACP) + NAD+  (cytosol)
   Genes: WP_066135061.1

24. 3-oxoacyl-[acyl-carrier-protein] synthase (n-C16:0), EC 2.3.1.86
   H+ + Malonyl-[acyl-carrier protein] + Myristoyl-ACP (n-C14:0ACP) => 3-Oxohexadecanoyl-[acyl-carrier protein] + Acyl carrier protein + CO2  (cytosol)
   Genes: fabF or AY555_RS08225

25. 3-oxoacyl-[acyl-carrier-protein] reductase (n-C16:0), EC 2.3.1.86
   3-Oxohexadecanoyl-[acyl-carrier protein] + H+ + NADPH <=> R-3-hydroxypalmitoyl-[acyl-carrier protein] + NADP+  (cytosol)
   Genes: AY555_RS04960 or fabG or AY555_RS09505

26. 3-hydroxyacyl-[acyl-carrier-protein] dehydratase (n-C16:0), EC 4.2.1.59
   R-3-hydroxypalmitoyl-[acyl-carrier protein] => H2O + Trans-Hexadec-2-enoyl-[acyl-carrier protein]  (cytosol)
   Genes: WP_066135363.1

27. Enoyl-[acyl-carrier-protein] reductase (NADH) (n-C16:0), EC 1.3.1.9
   H+ + NADH + Trans-Hexadec-2-enoyl-[acyl-carrier protein] => NAD+ + Palmitoyl-ACP (n-C16:0ACP)  (cytosol)
   Genes: WP_066135061.1

28. 3-oxoacyl-[acyl-carrier-protein] synthase (n-C18:0), EC 2.3.1.41
   H+ + Malonyl-[acyl-carrier protein] + Palmitoyl-ACP (n-C16:0ACP) => 3-Oxooctadecanoyl-[acyl-carrier protein] + Acyl carrier protein + CO2  (cytosol)
   Genes: fabF or AY555_RS08225

29. 3-oxoacyl-[acyl-carrier-protein] reductase (n-C18:0), EC 1.1.1.100
   3-Oxooctadecanoyl-[acyl-carrier protein] + H+ + NADPH <=> (R)-3-Hydroxyoctadecanoyl-[acyl-carrier protein] + NADP+  (cytosol)
   Genes: AY555_RS04960 or fabG or AY555_RS09505

30. 3-hydroxyacyl-[acyl-carrier-protein] dehydratase (n-C18:0), EC 4.2.1.61
   (R)-3-Hydroxyoctadecanoyl-[acyl-carrier protein] => H2O + Trans-octadec-2-enoyl-[acyl-carrier protein]  (cytosol)
   Genes: WP_066135363.1

31. Enoyl-[acyl-carrier-protein] reductase (NADH) (n-C18:0), EC 1.3.1.9
   H+ + NADH + Trans-octadec-2-enoyl-[acyl-carrier protein] => NAD+ + Octadecanoyl-ACP (n-C18:0ACP)  (cytosol)
   Genes: WP_066135061.1

32. Acyl-[acyl-carrier-protein] synthetase  (n-C14:1), EC 6.2.1.20
   Acyl carrier protein + ATP + Tetradecenoate (n-C14:1) => AMP + Diphosphate + Cis-tetradec-7-enoyl-[acyl-carrier protein] (n-C14:1)  (cytosol)

33. 3-oxoacyl-[acyl-carrier-protein] synthase (n-C16:1), EC 2.3.1.41
   H+ + Malonyl-[acyl-carrier protein] + Cis-tetradec-7-enoyl-[acyl-carrier protein] (n-C14:1) => 3-oxo-cis-palm-9-eoyl-[acyl-carrier protein] + Acyl carrier protein + CO2  (cytosol)
   Genes: fabF or AY555_RS08225

34. 3-oxoacyl-[acyl-carrier-protein] reductase (n-C16:1), EC 1.1.1.100
   3-oxo-cis-palm-9-eoyl-[acyl-carrier protein] + H+ + NADPH => (R)-3-hydroxy-cis-palm-9-eoyl-[acyl-carrier protein] + NADP+  (cytosol)
   Genes: AY555_RS04960 or fabG or AY555_RS09505

35. 3-hydroxyacyl-[acyl-carrier-protein] dehydratase (n-C16:1), EC 4.2.1.61
   (R)-3-hydroxy-cis-palm-9-eoyl-[acyl-carrier protein] => H2O + Trans-3-cis-9-palmitoleoyl-[acyl-carrier protein]  (cytosol)
   Genes: WP_066135363.1

36. Enoyl-[acyl-carrier-protein] reductase (NADH) (n-C16:1), EC 1.3.1.9
   H+ + NADH + Trans-3-cis-9-palmitoleoyl-[acyl-carrier protein] => Cis-hexadec-9-enoyl-[acyl-carrier protein] (n-C16:1) + NAD+  (cytosol)
   Genes: WP_066135061.1

37. 3-oxoacyl-[acyl-carrier-protein] synthase (n-C18:1), EC 2.3.1.179
   H+ + Cis-hexadec-9-enoyl-[acyl-carrier protein] (n-C16:1) + Malonyl-[acyl-carrier protein] => 3-oxo-cis-vacc-11-enoyl-[acyl-carrier protein] + Acyl carrier protein + CO2  (cytosol)
   Genes: fabF or AY555_RS08225

38. 3-oxoacyl-[acyl-carrier-protein] reductase (n-C18:1), EC 1.1.1.100
   3-oxo-cis-vacc-11-enoyl-[acyl-carrier protein] + H+ + NADPH => (R)-3-hydroxy-cis-vacc-11-enoyl-[acyl-carrier protein] + NADP+  (cytosol)
   Genes: AY555_RS04960 or fabG or AY555_RS09505

39. 3-hydroxyacyl-[acyl-carrier-protein] dehydratase (n-C18:1), EC 4.2.1.61
   (R)-3-hydroxy-cis-vacc-11-enoyl-[acyl-carrier protein] => H2O + Trans-3-cis-11-vacceoyl-[acyl-carrier protein]  (cytosol)
   Genes: WP_066135363.1

40. Enoyl-[acyl-carrier-protein] reductase (NADH) (n-C18:1), EC 1.3.1.9
   H+ + NADH + Trans-3-cis-11-vacceoyl-[acyl-carrier protein] => NAD+ + Cis-octadec-11-enoyl-[acyl-carrier protein] (n-C18:1)  (cytosol)
   Genes: WP_066135061.1

41. Trans-2-decenoyl-ACP isomerase
   Trans-Dec-2-enoyl-[acyl-carrier protein] <=> Cis-dec-3-enoyl-[acyl-carrier protein] (n-C10:1)  (cytosol)
   Genes: WP_066135363.1

42. 3-oxoacyl-[acyl-carrier-protein] synthase (n-C12:1), EC 2.3.1.41
   Cis-dec-3-enoyl-[acyl-carrier protein] (n-C10:1) + H+ + Malonyl-[acyl-carrier protein] => 3-oxo-cis-dodec-5-enoyl-[acyl-carrier protein] + Acyl carrier protein + CO2  (cytosol)
   Genes: fabF or AY555_RS08225

43. 3-oxoacyl-[acyl-carrier-protein] reductase (n-C12:1), EC 1.1.1.100
   3-oxo-cis-dodec-5-enoyl-[acyl-carrier protein] + H+ + NADPH => (R)-3-hydroxy-cis-dodec-5-enoyl-[acyl-carrier protein] + NADP+  (cytosol)
   Genes: AY555_RS04960 or fabG or AY555_RS09505

44. 3-hydroxyacyl-[acyl-carrier-protein] dehydratase (n-C12:1), EC 4.2.1.61
   (R)-3-hydroxy-cis-dodec-5-enoyl-[acyl-carrier protein] => H2O + Trans-3-cis-5-dodecenoyl-[acyl-carrier protein]  (cytosol)
   Genes: WP_066135363.1

45. Enoyl-[acyl-carrier-protein] reductase (NADH) (n-C12:1), EC 1.3.1.9
   H+ + NADH + Trans-3-cis-5-dodecenoyl-[acyl-carrier protein] => Cis-dodec-5-enoyl-[acyl-carrier protein] (n-C12:1) + NAD+  (cytosol)
   Genes: WP_066135061.1

46. 3-oxoacyl-[acyl-carrier-protein] synthase (n-C14:1), EC 2.3.1.41
   Cis-dodec-5-enoyl-[acyl-carrier protein] (n-C12:1) + H+ + Malonyl-[acyl-carrier protein] => 3-oxo-cis-myristol-7-eoyl-[acyl-carrier protein] + Acyl carrier protein + CO2  (cytosol)
   Genes: fabF or AY555_RS08225

47. 3-oxoacyl-[acyl-carrier-protein] reductase (n-C14:1), EC 1.1.1.100
   3-oxo-cis-myristol-7-eoyl-[acyl-carrier protein] + H+ + NADPH => (R)-3-hydroxy-cis-myristol-7-eoyl-[acyl-carrier protein] + NADP+  (cytosol)
   Genes: AY555_RS04960 or fabG or AY555_RS09505

48. 3-hydroxyacyl-[acyl-carrier-protein] dehydratase (n-C14:1), EC 4.2.1.61
   (R)-3-hydroxy-cis-myristol-7-eoyl-[acyl-carrier protein] => H2O + Trans-3-cis-7-myristoleoyl-[acyl-carrier protein]  (cytosol)
   Genes: WP_066135363.1

49. Enoyl-[acyl-carrier-protein] reductase (NADH) (n-C14:1), EC 1.3.1.9
   H+ + NADH + Trans-3-cis-7-myristoleoyl-[acyl-carrier protein] => NAD+ + Cis-tetradec-7-enoyl-[acyl-carrier protein] (n-C14:1)  (cytosol)
   Genes: WP_066135061.1

50. D-alanine-D-alanine ligase (reversible), EC 6.3.2.4
   2 D-Alanine + ATP <=> ADP + D-Alanyl-D-alanine + H+ + Phosphate  (cytosol)
   Genes: WP_082811882.1

51. UDP-N-acetylmuramoyl-L-alanyl-D-glutamyl-meso-2,6-diaminopimeloyl-D-alanyl-D-alanine synthetase, EC 6.3.2.10
   D-Alanyl-D-alanine + ATP + UDP-N-acetylmuramoyl-L-alanyl-D-gamma-glutamyl-meso-2,6-diaminopimelate => ADP + H+ + Phosphate + UDP-N-acetylmuramoyl-L-alanyl-D-glutamyl-meso-2,6-diaminopimeloyl-D-alanyl-D-alanine  (cytosol)
   Genes: AY555_RS06140

52. Phospho-N-acetylmuramoyl-pentapeptide-transferase (meso-2,6-diaminopimelate), EC 2.7.8.13
   Undecaprenyl phosphate + UDP-N-acetylmuramoyl-L-alanyl-D-glutamyl-meso-2,6-diaminopimeloyl-D-alanyl-D-alanine => Undecaprenyl-diphospho-N-acetylmuramoyl-L-alanyl-D-glutamyl-meso-2,6-diaminopimeloyl-D-alanyl-D-alanine + UMP  (cytosol)
   Genes: mraY

53. UDP-N-acetylglucosamine-N-acetylmuramyl-(pentapeptide)pyrophosphoryl-undecaprenol N-acetylglucosamine transferase, EC 2.4.1.227
   UDP-N-acetyl-D-glucosamine + Undecaprenyl-diphospho-N-acetylmuramoyl-L-alanyl-D-glutamyl-meso-2,6-diaminopimeloyl-D-alanyl-D-alanine => H+ + Undecaprenyl-diphospho-N-acetylmuramoyl-(N-acetylglucosamine)-L-ala-D-glu-meso-2,6-diaminopimeloyl-D-ala-D-ala + UDP  (cytosol)
   Genes: murG

54. Fatty-acid-CoA ligase (dodecanoate transport via vectoral Co-A coupling)
   ATP [cytosol] + CoA [cytosol] + Dodecanoate (n-C12:0) [periplasm] + H+ [periplasm] => AMP [cytosol] + Dodecanoyl-CoA (n-C12:0CoA) [cytosol] + H+ [cytosol] + Diphosphate [cytosol]

55. Fatty-acid-CoA ligase (tetradecanoate transport via vectoral Co-A coupling)
   ATP [cytosol] + CoA [cytosol] + H+ [periplasm] + Tetradecanoate (n-C14:0) [periplasm] => AMP [cytosol] + H+ [cytosol] + Diphosphate [cytosol] + Tetradecanoyl-CoA (n-C14:0CoA) [cytosol]

56. Fatty-acid-CoA ligase (tetradecenoate transport via vectoral Co-A coupling)
   ATP [cytosol] + CoA [cytosol] + H+ [periplasm] + Tetradecenoate (n-C14:1) [periplasm] => AMP [cytosol] + H+ [cytosol] + Diphosphate [cytosol] + Tetradecenoyl-CoA (n-C14:1CoA) [cytosol]

57. Fatty-acid-CoA ligase (hexadecenoate transport via vectoral Co-A coupling)
   ATP [cytosol] + CoA [cytosol] + H+ [periplasm] + Hexadecenoate (n-C16:1) [periplasm] => AMP [cytosol] + H+ [cytosol] + Hexadecenoyl-CoA (n-C16:1CoA) [cytosol] + Diphosphate [cytosol]

58. Glucosamine-1-phosphate N-acetyltransferase, EC 2.3.1.157
   Acetyl-CoA + D-Glucosamine 1-phosphate => N-Acetyl-D-glucosamine 1-phosphate + CoA + H+  (cytosol)
   Genes: glmU

59. UDP-N-acetylglucosamine diphosphorylase, EC 2.7.7.23
   N-Acetyl-D-glucosamine 1-phosphate + H+ + UTP => Diphosphate + UDP-N-acetyl-D-glucosamine  (cytosol)
   Genes: glmU

60. UDP-N-acetylglucosamine 1-carboxyvinyltransferase, EC 2.5.1.7
   Phosphoenolpyruvate + UDP-N-acetyl-D-glucosamine => Phosphate + UDP-N-acetyl-3-O-(1-carboxyvinyl)-D-glucosamine  (cytosol)
   Genes: murA

61. UDP-N-acetylenolpyruvoylglucosamine reductase, EC 1.3.1.98
   H+ + NADPH + UDP-N-acetyl-3-O-(1-carboxyvinyl)-D-glucosamine => NADP+ + UDP-N-acetylmuramate  (cytosol)
   Genes: WP_066134771.1

62. UDP-N-acetylmuramoyl-L-alanine synthetase, EC 6.3.2.8
   L-Alanine + ATP + UDP-N-acetylmuramate => ADP + H+ + Phosphate + UDP-N-acetylmuramoyl-L-alanine  (cytosol)
   Genes: murC

63. UDP-N-acetylmuramoyl-L-alanyl-D-glutamate synthetase, EC 6.3.2.9
   ATP + D-Glutamate + UDP-N-acetylmuramoyl-L-alanine => ADP + H+ + Phosphate + UDP-N-acetylmuramoyl-L-alanyl-D-glutamate  (cytosol)
   Genes: murD

64. UDP-N-acetylmuramoyl-L-alanyl-D-glutamyl-meso-2,6-diaminopimelate synthetase, EC 6.3.2.13
   Meso-2,6-Diaminoheptanedioate + ATP + UDP-N-acetylmuramoyl-L-alanyl-D-glutamate => ADP + H+ + Phosphate + UDP-N-acetylmuramoyl-L-alanyl-D-gamma-glutamyl-meso-2,6-diaminopimelate  (cytosol)
   Genes: AY555_RS06145

65. Alpha-D-glucose cytidylyltransferase, EC 2.7.7.33
   CTP + D-Glucose 1-phosphate + H+ <=> Diphosphate + CDP-glucose  (cytosol)

66. CDP glucose 4 6 dehydratase, EC 4.2.1.45
   CDP-glucose => H2O + CDP-4-dehydro-6-deoxy-D-glucose  (cytosol)

67. CDP 4 dehydro 6 deoxyglucose reductase
   H+ + NADH + CDP-4-dehydro-6-deoxy-D-glucose => H2O + NAD+ + CDP-4-dehydro-3-6-dideoxy-D-glucose  (cytosol)

68. CDP abequose synthase
   H+ + NADH + CDP-4-dehydro-3-6-dideoxy-D-glucose => NAD+ + CDP-abequose  (cytosol)

69. Glucose-1-phosphate thymidylyltransferase, EC 2.7.7.24
   DTTP + D-Glucose 1-phosphate + H+ => DTDPglucose + Diphosphate  (cytosol)
   Genes: rfbA or AY555_RS11000

70. DTDPglucose 4,6-dehydratase, EC 4.2.1.46
   DTDPglucose => DTDP-4-dehydro-6-deoxy-D-glucose + H2O  (cytosol)
   Genes: rfbB or pseB or WP_082812181.1

71. DTDP-4-dehydrorhamnose 3,5-epimerase, EC 5.1.3.13
   DTDP-4-dehydro-6-deoxy-D-glucose => DTDP-4-dehydro-6-deoxy-L-mannose  (cytosol)

72. DTDP-4-dehydrorhamnose reductase, EC 1.1.1.133
   DTDP-4-dehydro-6-deoxy-L-mannose + H+ + NADPH => DTDP-L-rhamnose + NADP+  (cytosol)

73. UTP-glucose-1-phosphate uridylyltransferase (irreversible), EC 2.7.7.9
   D-Glucose 1-phosphate + H+ + UTP => Diphosphate + UDPglucose  (cytosol)
   Genes: AY555_RS00690

74. UDPglucose 6-dehydrogenase, EC 1.1.1.22
   H2O + 2 NAD+ + UDPglucose => 3 H+ + 2 NADH + UDP-D-glucuronate  (cytosol)
   Genes: AY555_RS00685

75. Glutamine-fructose-6-phosphate transaminase, EC 2.6.1.16
   D-Fructose 6-phosphate + L-Glutamine => D-Glucosamine 6-phosphate + L-Glutamate  (cytosol)
   Genes: glmS

76. Phosphoglucosamine mutase, EC 5.4.2.10
   D-Glucosamine 1-phosphate <=> D-Glucosamine 6-phosphate  (cytosol)
   Genes: glmM or AY555_RS02135

77. Glutamate racemase, EC 5.1.1.3
   D-Glutamate <=> L-Glutamate  (cytosol)
   Genes: murI

78. Murein D,D-carboxypeptidase (murein5p3p) (periplasm), EC 3.4.16.4
   H2O + Two linked disacharide pentapeptide and tripeptide murein units (uncrosslinked, middle of chain) => D-Alanine + Two linked disacharide tetrapeptide and tripeptide murein units (uncrosslinked, middle of chain)  (extracellular space)
   Genes: AY555_RS00675

79. Myo-inositol 1-phosphatase, EC 3.1.3.25
   H2O + 1D-myo-Inositol 1-phosphate => Myo-Inositol + Phosphate  (cytosol)
   Genes: AY555_RS07425 or WP_082811949.1

80. Murein polymerizing transglycosylase
   2 Undecaprenyl-diphospho-N-acetylmuramoyl-(N-acetylglucosamine)-L-ala-D-glu-meso-2,6-diaminopimeloyl-D-ala-D-ala => 2 H+ + Two linked disacharide pentapeptide murein units (uncrosslinked, middle of chain) + 2 Undecaprenyl diphosphate  (extracellular space)
   Genes: AY555_RS04380

81. Murein crosslinking transpeptidase 1A:(A2pm->D-ala) (periplasm)
   Two linked disacharide pentapeptide murein units (uncrosslinked, middle of chain) => D-Alanine + Two disacharide linked murein units, pentapeptide crosslinked tetrapeptide (A2pm->D-ala) (middle of chain)  (extracellular space)
   Genes: AY555_RS04380

82. Murein D,D-carboxypeptidase (murein5px4p) (periplasm), EC 3.4.16.4
   H2O + Two disacharide linked murein units, pentapeptide crosslinked tetrapeptide (A2pm->D-ala) (middle of chain) => D-Alanine + Two disacharide linked murein units, tetrapeptide corsslinked tetrapeptide (A2pm->D-ala) (middle of chain)  (extracellular space)
   Genes: AY555_RS00675

83. Murein crosslinking transpeptidase 1B:(A2pm->A2pm) (periplasm)
   Two linked disacharide pentapeptide murein units (uncrosslinked, middle of chain) => D-Alanyl-D-alanine + Two disacharide linked murein units, pentapeptide corsslinked tripeptide (A2pm->A2pm) (middle of chain)  (extracellular space)
   Genes: AY555_RS04380

84. Murein D,D-carboxypeptidase (murein5p5p) (periplasm), EC 3.4.16.4
   H2O + Two linked disacharide pentapeptide murein units (uncrosslinked, middle of chain) => D-Alanine + Two linked disacharide pentapeptide and tetrapeptide murein units (uncrosslinked, middle of chain)  (extracellular space)
   Genes: AY555_RS00675

85. Murein D,D-carboxypeptidase (murein5p4p) (periplasm), EC 3.4.16.4
   H2O + Two linked disacharide pentapeptide and tetrapeptide murein units (uncrosslinked, middle of chain) => D-Alanine + Two linked disacharide tetrapeptide murein units (uncrosslinked, middle of chain)  (extracellular space)
   Genes: AY555_RS00675

86. Murein polymerizing transglycosylase 2 (three linked units)
   Two linked disacharide pentapeptide murein units (uncrosslinked, middle of chain) + Undecaprenyl-diphospho-N-acetylmuramoyl-(N-acetylglucosamine)-L-ala-D-glu-meso-2,6-diaminopimeloyl-D-ala-D-ala => H+ + Three linked disacharide pentapeptide murein units (uncrosslinked, middle of chain) + Undecaprenyl diphosphate  (extracellular space)
   Genes: AY555_RS04380

87. Murein crosslinking transpeptidase 1A:(A2pm->D-ala) (periplasm)
   Three linked disacharide pentapeptide murein units (uncrosslinked, middle of chain) => 2 D-Alanine + Three disacharide linked murein units (pentapeptide crosslinked tetrapeptide (A2pm->D-ala) tetrapeptide corsslinked tetrapeptide (A2pm->D-ala)) (middle of chain)  (extracellular space)
   Genes: AY555_RS04380

88. Murein D,D-carboxypeptidase (murein5px4px4p) (periplasm), EC 3.4.16.4
   H2O + Three disacharide linked murein units (pentapeptide crosslinked tetrapeptide (A2pm->D-ala) tetrapeptide corsslinked tetrapeptide (A2pm->D-ala)) (middle of chain) => D-Alanine + Three disacharide linked murein units (tetrapeptide crosslinked tetrapeptide (A2pm->D-ala) & tetrapeptide corsslinked tetrapeptide (A2pm->D-ala)) (middle of chain)  (extracellular space)
   Genes: AY555_RS00675

89. O-antigen Acetyl-Transferase
   Acetyl-CoA + Undecaprenyl diphosphate galactose-rhamnose-mannose-abequose => CoA + Undecaprenyl diphosphate galactose-rhamnose-mannose-abequose-acetyl  (cytosol)

90. Phospholipase A (phosphatidylglycerol)
   H2O + 0.02 Phosphatidylglycerol (Ecoli) => H+ + 0.36 Hexadecanoate (n-C16:0) + 0.07 Hexadecenoate (n-C16:1) + 0.5 Octadecenoate (n-C18:1) + 0.02 Tetradecanoate (n-C14:0) + 0.05 Tetradecenoate (n-C14:1) + 0.02 Acyl-glycerophosphoglycerol (E.coli)  (cytosol)

91. Lysophospholipase L (acyl-glycerophosphoglycerol)
   H2O + 0.02 Acyl-glycerophosphoglycerol (E.coli) => Glycerophosphoglycerol + H+ + 0.36 Hexadecanoate (n-C16:0) + 0.07 Hexadecenoate (n-C16:1) + 0.5 Octadecenoate (n-C18:1) + 0.02 Tetradecanoate (n-C14:0) + 0.05 Tetradecenoate (n-C14:1)  (cytosol)

92. Undecaprenyl-diphosphatase
   H2O + Undecaprenyl diphosphate => H+ + Phosphate + Undecaprenyl phosphate  (cytosol)
   Genes: AY555_RS07640

93. Undecaprenyl phosphate 4-amino-4-deoxy L-arabinose synthase
   Undecaprenyl phosphate + Uridine 5''-diphospho-{beta}-4-deoxy-4-amino-L-arabinose => Undecaprenyl phosphate-4-amino-4-deoxy-L-arabinose + UDP  (cytosol)

94. GDP-mannose phyrophosphatase, EC 3.6.1.21
   GDP-D-mannose + H2O => GMP + 2 H+ + D-Mannose 1-phosphate  (cytosol)

95. Mannose-1-phosphate guanylyltransferase (GDP), EC 2.7.7.22
   GDP + H+ + D-Mannose 1-phosphate => GDP-D-mannose + Phosphate  (cytosol)
   Genes: AY555_RS02565 or AY555_RS04150

Genes: WP_066135363.1, AY555_RS04960, fabG, AY555_RS09505, fabF, AY555_RS08225, WP_082811882.1, WP_066135061.1, glmU, rfbA, AY555_RS11000, AY555_RS00690, glmS, murI, AY555_RS02565, AY555_RS04150, AY555_RS04380, AY555_RS00675, AY555_RS07425, WP_082811949.1, mraY, glmM, AY555_RS02135, rfbB, pseB, WP_082812181.1, AY555_RS06145, murA, murG, murD, murC, WP_066134771.1, AY555_RS07640, AY555_RS00685, AY555_RS06140